Isopentenyl diphosphate biosynthesis via DXP pathway in Thorsellia anophelis DSM 18579

Class: Isoprenoid biosynthesis. Proteins placed by automatic annotation (unreviewed entries).

Sub-pathway: isopentenyl diphosphate from 1-deoxy-D-xylulose 5-phosphate
Step 1 of 6: 1-deoxy-D-xylulose-5-phosphate reductoisomerase (EC 1.1.1.267). Genes: dxr (SAMN02583745_00305, A0A1H9YQT3)
  2-C-methyl-D-erythritol 4-phosphate + NADP(+) = 1-deoxy-D-xylulose 5-phosphate + NADPH + H(+) [RHEA:13717]
Step 2 of 6: 2-C-methyl-D-erythritol 4-phosphate cytidylyltransferase (EC 2.7.7.60). Genes: ispD (SAMN02583745_01541, A0A1I0CA12)
  2-C-methyl-D-erythritol 4-phosphate + CTP + H(+) = 4-CDP-2-C-methyl-D-erythritol + diphosphate [RHEA:13429]
Step 3 of 6: 4-(cytidine 5'-diphospho)-2-C-methyl-D-erythritol kinase (EC 2.7.1.148). Genes: ispE (SAMN02583745_02522, A0A1I0EUW4)
  4-CDP-2-C-methyl-D-erythritol + ATP = 4-CDP-2-C-methyl-D-erythritol 2-phosphate + ADP + H(+) [RHEA:18437]
Step 4 of 6: 2-C-methyl-D-erythritol 2,4-cyclodiphosphate synthase (EC 4.6.1.12). Genes: ispF (SAMN02583745_01542, A0A1I0C9S6)
  4-CDP-2-C-methyl-D-erythritol 2-phosphate = 2-C-methyl-D-erythritol 2,4-cyclic diphosphate + CMP [RHEA:23864]
Step 5 of 6: (E)-4-hydroxy-3-methylbut-2-enyl-diphosphate synthase (flavodoxin) (EC 1.17.7.3). Genes: ispG (SAMN02583745_00036, A0A1H9Y4Z6)
  (2E)-4-hydroxy-3-methylbut-2-enyl diphosphate + oxidized [flavodoxin] + H2O + 2 H(+) = 2-C-methyl-D-erythritol 2,4-cyclic diphosphate + reduced [flavodoxin] [RHEA:43604]
Step 6 of 6: 4-hydroxy-3-methylbut-2-enyl diphosphate reductase (EC 1.17.7.4). Genes: ispH (SAMN02583745_00085, A0A1H9Y6J2)
  dimethylallyl diphosphate + 2 oxidized [2Fe-2S]-[ferredoxin] + H2O = (2E)-4-hydroxy-3-methylbut-2-enyl diphosphate + 2 reduced [2Fe-2S]-[ferredoxin] + 2 H(+) [RHEA:24825]
  isopentenyl diphosphate + 2 oxidized [2Fe-2S]-[ferredoxin] + H2O = (2E)-4-hydroxy-3-methylbut-2-enyl diphosphate + 2 reduced [2Fe-2S]-[ferredoxin] + 2 H(+) [RHEA:24488]
